Phenylalanine, tyrosine and tryptophan biosynthesis - Solidesulfovibrio sp. DCME
KEGG pathway soli00400
Organism: Solidesulfovibrio sp. DCME (Prokaryotes > Bacteria > Thermodesulfobacteriota > Solidesulfovibrio)
Derived from the reference map by orthology, which does not show that the pathway is active here.
Only part of this genome's gene assignments is listed here.
Class: Metabolism > Amino acid metabolism

[Tryptophan biosynthesis, chorismate => tryptophan (module M00023, complete in this genome)]
(1) Chorismate => Anthranilate. Chorismate + Ammonia <=> Anthranilate + Pyruvate + H2O (R00985, EC 4.1.3.27). Catalysed by anthranilate synthase component I: ACP59X_03210. Alternatively: Chorismate + L-Glutamine <=> Anthranilate + Pyruvate + L-Glutamate (R00986, EC 4.1.3.27). Catalysed by anthranilate synthase component I: ACP59X_03210.
(2) Anthranilate <=> N-(5-Phospho-D-ribosyl)anthranilate. Reaction R01073.
(3) N-(5-Phospho-D-ribosyl)anthranilate <=> 1-(2-Carboxyphenylamino)-1-deoxy-D-ribulose 5-phosphate. Reaction R03509.
(4) 1-(2-Carboxyphenylamino)-1-deoxy-D-ribulose 5-phosphate <=> Indoleglycerol phosphate. Reaction R03508.
(5) Indoleglycerol phosphate <=> L-Tryptophan. L-Serine + Indoleglycerol phosphate <=> L-Tryptophan + D-Glyceraldehyde 3-phosphate + H2O (R02722, EC 4.2.1.20). Catalysed by tryptophan synthase alpha chain: trpA (ACP59X_03175).

[Further reactions]
  3-Dehydroquinate <=> 3-Dehydroshikimate. 3-Dehydroquinate <=> 3-Dehydroshikimate + H2O (R03084, EC 4.2.1.10). Catalysed by 3-dehydroquinate dehydratase II: ACP59X_11095.
  Shikimate 3-phosphate <=> 5-O-(1-Carboxyvinyl)-3-phosphoshikimate. Phosphoenolpyruvate + Shikimate 3-phosphate <=> Orthophosphate + 5-O-(1-Carboxyvinyl)-3-phosphoshikimate (R03460, EC 2.5.1.19). Catalysed by 3-phosphoshikimate 1-carboxyvinyltransferase: aroA (ACP59X_03220).
  5-O-(1-Carboxyvinyl)-3-phosphoshikimate => Chorismate. 5-O-(1-Carboxyvinyl)-3-phosphoshikimate <=> Chorismate + Orthophosphate (R01714, EC 4.2.3.5). Catalysed by chorismate synthase: aroC (ACP59X_01540).
  Chorismate <=> Prephenate (R01715, EC 5.4.99.5). Catalysed by chorismate mutase / prephenate dehydratase: pheA (ACP59X_03225).
  Prephenate => Phenylpyruvate. Prephenate <=> Phenylpyruvate + H2O + CO2 (R01373, EC 4.2.1.51). Catalysed by chorismate mutase / prephenate dehydratase: pheA.
  Phenylpyruvate <=> L-Phenylalanine. L-Phenylalanine + 2-Oxoglutarate <=> Phenylpyruvate + L-Glutamate (R00694, EC 2.6.1.9). Catalysed by histidinol-phosphate aminotransferase: hisC (ACP59X_04510).
  3-(4-Hydroxyphenyl)pyruvate <=> L-Tyrosine. L-Tyrosine + 2-Oxoglutarate <=> 3-(4-Hydroxyphenyl)pyruvate + L-Glutamate (R00734, EC 2.6.1.9). Catalysed by histidinol-phosphate aminotransferase: hisC.
  L-Arogenate => L-Phenylalanine. L-Arogenate <=> L-Phenylalanine + H2O + CO2 (R00691, EC 4.2.1.51). Catalysed by chorismate mutase / prephenate dehydratase: pheA.
  Indoleglycerol phosphate <=> Indole. Indoleglycerol phosphate <=> Indole + D-Glyceraldehyde 3-phosphate (R02340, EC 4.2.1.20). Catalysed by tryptophan synthase alpha chain: trpA.
  Indole => L-Tryptophan. L-Serine + Indole <=> L-Tryptophan + H2O (R00674, EC 4.2.1.20). Catalysed by tryptophan synthase alpha chain: trpA.
  6-Deoxy-5-ketofructose 1-phosphate + L-Aspartate 4-semialdehyde => 2-Amino-3,7-dideoxy-D-threo-hept-6-ulosonic acid. L-Aspartate 4-semialdehyde + 6-Deoxy-5-ketofructose 1-phosphate <=> 2-Amino-3,7-dideoxy-D-threo-hept-6-ulosonic acid + Hydroxypyruvaldehyde phosphate (R08568, EC 2.2.1.10). Catalysed by fructose-bisphosphate aldolase / 2-amino-3,7-dideoxy-D-threo-hept-6-ulosonate synthase: ACP59X_21615.

[Modules complete in this genome]
  Tryptophan biosynthesis, chorismate => tryptophan (M00023)
